Fatty acid biosynthesis in Leyella stercorea

Class: Lipid metabolism. Proteins placed by automatic annotation (unreviewed entries).

Member: beta-ketoacyl-[acyl-carrier-protein] synthase III (EC 2.3.1.180). Genes: fabH (DW060_13000, A0A415GDK6)
  malonyl-[ACP] + acetyl-CoA + H(+) = 3-oxobutanoyl-[ACP] + CO2 + CoA [RHEA:12080]
Member: 3-oxoacyl-[acyl-carrier-protein] reductase (EC 1.1.1.100). Genes: fabG (DW060_11610, A0A415GFF4)
  a (3R)-hydroxyacyl-[ACP] + NADP(+) = a 3-oxoacyl-[ACP] + NADPH + H(+) [RHEA:17397]
Member: beta-ketoacyl-[acyl-carrier-protein] synthase I (EC 2.3.1.41); beta-ketoacyl-[acyl-carrier-protein] synthase II (EC 2.3.1.179). Genes: fabF (DW060_00820, A0A3C0CER7)
  a fatty acyl-[ACP] + malonyl-[ACP] + H(+) = a 3-oxoacyl-[ACP] + holo-[ACP] + CO2 [RHEA:22836]
  (9Z)-hexadecenoyl-[ACP] + malonyl-[ACP] + H(+) = 3-oxo-(11Z)-octadecenoyl-[ACP] + holo-[ACP] + CO2 [RHEA:55040]
Other members. Genes: acpP (DW060_00825, A0A3C0CEZ3)
